(R)-pantothenate biosynthesis in Smittium mucronatum

Class: Cofactor biosynthesis. Proteins placed by automatic annotation (unreviewed entries).

Sub-pathway: (R)-pantoate from 3-methyl-2-oxobutanoate
Step 1 of 2: 3-methyl-2-oxobutanoate hydroxymethyltransferase (EC 2.1.2.11). Genes: AYI68_g6890 (A0A1R0GQ76)
  (6R)-5,10-methylene-5,6,7,8-tetrahydrofolate + 3-methyl-2-oxobutanoate + H2O = 2-dehydropantoate + (6S)-5,6,7,8-tetrahydrofolate [RHEA:11824]

Sub-pathway: (R)-pantothenate from (R)-pantoate and beta-alanine
Step 1 of 1: pantoate--beta-alanine ligase (AMP-forming) (EC 6.3.2.1). Genes: AYI68_g3408 (A0A1R0H008)
  (R)-pantoate + beta-alanine + ATP = (R)-pantothenate + AMP + diphosphate + H(+) [RHEA:10912]
